Organism: Budvicia aquatica. Proteins placed by automatic annotation (unreviewed entries).

Sub-pathway: acetate and pyruvate from L-glutamate
Step 1 of 4: methylaspartate mutase (EC 5.4.99.1). Genes: glmS (CRN84_11380, A0A2C6DNI9), glmE (CRN84_11370, A0A2C6DW06)
  (2S,3S)-3-methyl-L-aspartate = L-glutamate [RHEA:12857]
Step 2 of 4: methylaspartate ammonia-lyase (EC 4.3.1.2). Genes: CRN84_11365 (A0A2C6C0L0)
  (2S,3S)-3-methyl-L-aspartate = mesaconate + NH4(+) [RHEA:12829]

Pathway: L-glutamate degradation via mesaconate pathway (amino-acid degradation) in Budvicia aquatica.
